NAD biosynthesis in Halobacterium salinarum NRC-1 ATCC 700922

Genome GCF_000006805.1 (Euryarchaeota); 7 of 9 orthologous groups present.

- NadB, Aspartate oxidase (COG0029; EC 1.4.3.16): VNG_RS07300 (WP_010903379.1, 509 aa)
- NadA, Quinolinate synthase (COG0379; EC 2.5.1.72): VNG_RS07295 (WP_010903378.1, 374 aa)
- NadC, Nicotinate-nucleotide pyrophosphorylase (COG0157; EC 2.4.2.19): VNG_RS07305 (WP_010903380.1, 268 aa)
- PncB, Nicotinate phosphoribosyltransferase (COG1488; EC 6.3.4.21): VNG_RS09950 (WP_010903900.1, 381 aa)
- NadE, NAD+ synthase (COG0171; EC 6.3.1.5): VNG_RS07865 (WP_010903494.1, 268 aa)
- NadR, Nicotinamide mononucleotide adenylyltransferase (COG1056; EC 2.7.7.1): VNG_RS01195 (WP_010902177.1, 177 aa)
- PncC, Nicotinamide mononucleotide deamidase (COG1546; EC 3.5.1.42): VNG_RS01440 (WP_010902226.1, 171 aa)
Not found in this genome: NadD (COG1057), NadR3 (COG3172)
